Vesicle trafficking > exocytic trafficking > secretory vesicle trafficking > ECHIDNA-YIP trafficking complex > component YIP5
Schrenkiella parvula, MapMan bin assignment (PLAZA 5.0)

Identifier: 22.5.3.2.3
Parent bin: Vesicle trafficking > exocytic trafficking > secretory vesicle trafficking > ECHIDNA-YIP trafficking complex

Genes assigned to this bin (2):
- Sp2g20700
- Sp3g04130
